Glutathione metabolism in Polaribacter aquimarinus

Class: Sulfur metabolism. Proteins placed by automatic annotation (unreviewed entries).

Member: gamma-glutamyltransferase (EC 2.3.2.2); glutathione gamma-glutamate hydrolase (EC 3.4.19.13). Genes: ggt (DIS07_08090, A0A2U2JA21)
  an N-terminal (5-L-glutamyl)-[peptide] + an alpha-amino acid = 5-L-glutamyl amino acid + an N-terminal L-alpha-aminoacyl-[peptide] [RHEA:23904]
  an S-substituted glutathione + H2O = an S-substituted L-cysteinylglycine + L-glutamate [RHEA:59468]
  glutathione + H2O = L-cysteinylglycine + L-glutamate [RHEA:28807]
